A KEGG organism pathway
Organism: Bufo gargarizans (Asiatic toad) (Eukaryotes > Animals > Amphibians > Anura)
Derived from the reference map by orthology, which does not show that the pathway is active here.

## Genes
* PSMA1 (122920355): proteasome subunit alpha type-1 [K02725; EC 3.4.25.1]
* PSMA2 (122938729): proteasome subunit alpha type-2 [K02726; EC 3.4.25.1]
* PSMA3 (122922010): proteasome subunit alpha type-3 [K02727; EC 3.4.25.1]
* PSMA4 (122943259): proteasome subunit alpha type-4 [K02728; EC 3.4.25.1]
* PSMA5 (122933361): proteasome subunit alpha type-5 [K02729; EC 3.4.25.1]
* PSMA6 (122921736): proteasome subunit alpha type-6 isoform X1 [K02730; EC 3.4.25.1]
* PSMA7 (122940570): proteasome subunit alpha type-7 isoform X1 [K02731; EC 3.4.25.1]
* PSMB1 (122935764): proteasome subunit beta type-1 [K02732; EC 3.4.25.1]
* PSMB2 (122932944): proteasome subunit beta type-2 [K02734; EC 3.4.25.1]
* PSMB3 (122940810): proteasome subunit beta type-3 [K02735; EC 3.4.25.1]
* PSMB4 (122924712): proteasome subunit beta type-4 [K02736; EC 3.4.25.1]
* PSMB5 (122933091): LOW QUALITY PROTEIN: proteasome subunit beta type-5 [K02737; EC 3.4.25.1]
* PSMB6 (122929243): proteasome subunit beta type-6 [K02738; EC 3.4.25.1]
* PSMB7 (122919536): proteasome subunit beta type-7 [K02739; EC 3.4.25.1]
* 122946497: proteasome subunit beta type-7-like [K02739; EC 3.4.25.1]
* PSMB8 (122946484): proteasome subunit beta type-8 [K02740; EC 3.4.25.1]
* PSMB9 (122919315): proteasome subunit beta type-9 isoform X1 [K02741; EC 3.4.25.1]
* PSMD2 (122935329): 26S proteasome regulatory subunit N1 [K03028]
* PSMD14 (122944809): 26S proteasome regulatory subunit N11 [K03030]
* PSMD8 (122946140): 26S proteasome regulatory subunit N12 [K03031]
* PSMD1 (122934430): 26S proteasome regulatory subunit N2 [K03032]
* PSMD3 (122941321): 26S proteasome regulatory subunit N3 [K03033]
* PSMD11 (122940257): 26S proteasome regulatory subunit N6 [K03036]
* PSMD6 (122943284): 26S proteasome regulatory subunit N7 [K03037]
* PSMD13 (122920875): 26S proteasome regulatory subunit N9 [K03039]
* PSMC2 (122927869): 26S proteasome regulatory subunit T1 [K03061]
* PSMC1 (122921966): 26S proteasome regulatory subunit T2 [K03062]
* PSMC4 (122929081): 26S proteasome regulatory subunit T3 [K03063]
* PSMC6 (122921993): 26S proteasome regulatory subunit T4 [K03064]
* 122920887: 26S proteasome regulatory subunit 6A [K03065]
* PSMC5 (122940787): 26S proteasome regulatory subunit T6 [K03066]
* 122928019: interferon gamma [K04687]
* ADRM1 (122939994): 26S proteasome regulatory subunit N13 [K06691]
* PSMD9 (122934795): 26S proteasome regulatory subunit N4 [K06693]
* PSME1 (122922453): proteasome activator subunit 1 (PA28 alpha) [K06696]
* PSME2 (122922493): proteasome activator subunit 2 (PA28 beta) [K06697]
* PSME3 (122940695): proteasome activator complex subunit 3 [K06698]
* PSME4 (122934305): proteasome activator subunit 4 [K06699]
* PSMF1 (122940851): proteasome inhibitor PI31 subunit [K06700]
* SEM1 (122938143): 26S proteasome complex subunit SEM1 [K10881]
* PSMB11 (122928042): proteasome subunit beta type-11 [K11598; EC 3.4.25.1]
* POMP (122933213): proteasome maturation protein [K11599]

The pathway described above: Proteasome - Bufo gargarizans (Asiatic toad)
KEGG pathway bgar03050
Class: Genetic Information Processing > Folding, sorting and degradation

The proteasome is a protein-destroying apparatus involved in many essential cellular functions, such as regulation of cell cycle, cell differentiation, signal transduction pathways, antigen processing for appropriate immune responses, stress signaling, inflammatory responses, and apoptosis. It is capable of degrading a variety of cellular proteins in a rapid and timely fashion and most substrate proteins are modified by ubiquitin before their degradation by the proteasome. The proteasome is a large protein complex consisting of a proteolytic core called the 20S particle and ancillary factors that regulate its activity in various ways. The most common form is the 26S proteasome containing one 20S core particle and two 19S regulatory particles that enable the proteasome to degrade ubiquitinated proteins by an ATP-dependent mechanism. Another form is the immunoproteasome containing two 11S regulatory particles, PA28 alpha and PA28 beta, which are induced by interferon gamma under the conditions of intensified immune response. Other regulatory particles include PA28 gamma and PA200. Although PA28 gamma also belongs to a family of activators of the 20S proteasome, it is localized within the nucleus and forms a homoheptamer. PA28 gamma has been implicated in the regulation of cell cycle progression and apoptosis. PA200 has been identified as a large nuclear protein that stimulates proteasomal hydrolysis of peptides.
